Phosphatidylcholine biosynthesis in Oryza meridionalis

Class: Phospholipid metabolism. Proteins placed by automatic annotation (unreviewed entries).

Member: phosphatidyl-N-methylethanolamine N-methyltransferase (EC 2.1.1.71). Genes: OMERI02G23450 (A0A0E0CNC1)
  a 1,2-diacyl-sn-glycero-3-phospho-N,N-dimethylethanolamine + S-adenosyl-L-methionine = a 1,2-diacyl-sn-glycero-3-phosphocholine + S-adenosyl-L-homocysteine + H(+) [RHEA:32739]
  a 1,2-diacyl-sn-glycero-3-phospho-N-methylethanolamine + S-adenosyl-L-methionine = a 1,2-diacyl-sn-glycero-3-phospho-N,N-dimethylethanolamine + S-adenosyl-L-homocysteine + H(+) [RHEA:32735]
